Organism: Trochodendron aralioides
Source: MapMan bin assignment (PLAZA 5.0)

Genes assigned to this bin (2):
- TAR625G0335
- TAR636G2364

MapMan bin: RNA processing > pre-mRNA splicing > U2-type-intron-specific major spliceosome > U2 small nuclear ribonucleoprotein particle (snRNP) > snRNP-associated protein (SR140)
Identifier: 16.2.1.2.10
Parent bin: RNA processing > pre-mRNA splicing > U2-type-intron-specific major spliceosome > U2 small nuclear ribonucleoprotein particle (snRNP)
